Aminoacyl-tRNA synthetases in Dickeya dadantii 3937

Genome GCF_000147055.1 (Gammaproteobacteria); 21 of 26 orthologous groups present.

- AlaS, Alanyl-tRNA synthetase (COG0013; EC 6.1.1.7): DDA3937_RS16235 (WP_013319096.1, 875 aa)
- AsnS, Aspartyl/asparaginyl-tRNA synthetase (COG0017; EC 6.1.1.22): DDA3937_RS12895 (WP_013318388.1, 466 aa)
- ArgS, Arginyl-tRNA synthetase (COG0018; EC 6.1.1.19): DDA3937_RS10015 (WP_013317784.1, 576 aa)
- AspS, Aspartyl-tRNA synthetase (COG0173; EC 6.1.1.12): DDA3937_RS10055 (WP_013317796.1, 596 aa)
- CysS, Cysteinyl-tRNA synthetase (COG0215; EC 6.1.1.16): DDA3937_RS15085 (WP_013318871.1, 461 aa)
- GatA, Asp-tRNAAsn/Glu-tRNAGln amidotransferase A subunit or related amidase (COG0154; EC 6.3.5.7): DDA3937_RS01910 (WP_013316083.1, 446 aa), DDA3937_RS16680 (WP_013319188.1, 470 aa), DDA3937_RS16710 (WP_033112402.1, 600 aa), DDA3937_RS19985 (WP_013319846.1, 484 aa)
- GlyS, Glycyl-tRNA synthetase beta subunit (COG0751; EC 6.1.1.14): DDA3937_RS21055 (WP_013320048.1, 689 aa)
- GlyQ, Glycyl-tRNA synthetase alpha subunit (COG0752; EC 6.1.1.14): DDA3937_RS21060 (WP_013320049.1, 304 aa)
- HisS, Histidyl-tRNA synthetase (COG0124; EC 6.1.1.21): DDA3937_RS15460 (WP_013318950.1, 424 aa)
- IleS, Isoleucyl-tRNA synthetase (COG0060; EC 6.1.1.5): DDA3937_RS18340 (WP_013319527.1, 941 aa)
- LeuS, Leucyl-tRNA synthetase (COG0495; EC 6.1.1.4): DDA3937_RS06200 (WP_013316972.1, 860 aa)
- LysU, Lysyl-tRNA synthetase (class II) (COG1190; EC 6.1.1.6): DDA3937_RS03320 (WP_013316370.1, 505 aa)
- MetG, Methionyl-tRNA synthetase (COG0143; EC 6.1.1.10): DDA3937_RS06675 (WP_013317059.1, 677 aa)
- PheS, Phenylalanyl-tRNA synthetase alpha subunit (COG0016; EC 6.1.1.20): DDA3937_RS11415 (WP_013318080.1, 327 aa)
- PheT, Phenylalanyl-tRNA synthetase beta subunit (COG0072; EC 6.1.1.20): DDA3937_RS11410 (WP_013318079.1, 795 aa)
- ProS, Prolyl-tRNA synthetase (COG0442; EC 6.1.1.15): DDA3937_RS16870 (WP_013319222.1, 572 aa)
- SerS, Seryl-tRNA synthetase (COG0172; EC 6.1.1.11): DDA3937_RS09610 (WP_013317706.1, 431 aa)
- TrpS, Tryptophanyl-tRNA synthetase (COG0180; EC 6.1.1.2): DDA3937_RS19520 (WP_013319750.1, 334 aa)
- TyrS, Tyrosyl-tRNA synthetase (COG0162; EC 6.1.1.1): DDA3937_RS12570 (WP_107768472.1, 425 aa)
- ThrS, Threonyl-tRNA synthetase (COG0441; EC 6.1.1.3): DDA3937_RS11435 (WP_013318083.1, 642 aa)
- ValS, Valyl-tRNA synthetase (COG0525; EC 6.1.1.9): DDA3937_RS01985 (WP_013316102.1, 952 aa)
Not found in this genome: GatB (COG0064), GatC (COG0721), GRS1 (COG0423), LysS (COG1384), SepRS (COG2024)
